superpathway of L-isoleucine biosynthesis I

Organism: Hordeum vulgare subsp. vulgare
Source: BarleyCyc enzyme list, placed on PMN pathways by enzyme name (computationally predicted pathway/genome database)

Reaction steps:
[L-aspartate biosynthesis]
1. oxaloacetate + L-glutamate <=> L-aspartate + 2-oxoglutarate (EC 2.6.1.1; ASPAMINOTRANS-RXN)
   enzyme: aspartate transaminase, encoded by HORVU.MOREX.r3.5HG0495190, HORVU.MOREX.r3.3HG0290290, HORVU.MOREX.r3.6HG0541580, HORVU.MOREX.r3.1HG0075570, HORVU.MOREX.r3.7HG0718900, HORVU.MOREX.r3.6HG0624630
[L-homoserine biosynthesis]
2. L-aspartate + ATP => L-aspartyl-4-phosphate + ADP (EC 2.7.2.4; ASPARTATEKIN-RXN)
   enzyme: aspartate kinase, encoded by HORVU.MOREX.r3.3HG0312320, HORVU.MOREX.r3.5HG0533540, HORVU.MOREX.r3.5HG0533960, HORVU.MOREX.r3.5HG0471620
3. L-aspartyl-4-phosphate + NADPH + H+ <=> L-aspartate 4-semialdehyde + phosphate + NADP+ (EC 1.2.1.11; ASPARTATE-SEMIALDEHYDE-DEHYDROGENASE-RXN)
   enzyme: aspartate-semialdehyde dehydrogenase, encoded by HORVU.MOREX.r3.5HG0512380
4. L-aspartate 4-semialdehyde + NAD(P)H + H+ => L-homoserine + NAD(P)+ (EC 1.1.1.3; HOMOSERDEHYDROG-RXN)
   enzyme: homoserine dehydrogenase, encoded by HORVU.MOREX.r3.5HG0463300, HORVU.MOREX.r3.5HG0471620
[L-threonine biosynthesis]
5. L-homoserine + ATP => H+ + O-phospho-L-homoserine + ADP (EC 2.7.1.39; HOMOSERKIN-RXN)
   enzyme: homoserine kinase, encoded by HORVU.MOREX.r3.2HG0197860, HORVU.MOREX.r3.6HG0633830
6. O-phospho-L-homoserine + H2O => phosphate + L-threonine (EC 4.2.3.1; THRESYN-RXN)
   enzyme: threonine synthase, encoded by HORVU.MOREX.r3.3HG0281850, HORVU.MOREX.r3.1HG0083320
[L-isoleucine biosynthesis I (from threonine)]
7. L-threonine => (Z)-2-aminobutenoate + H2O (RXN-15122)
   enzyme: threonine deaminase, encoded by HORVU.MOREX.r3.4HG0337460
8. (Z)-2-aminobutenoate => 2-iminobutanoate (RXN-15121; spontaneous)
9. 2-iminobutanoate + H2O => 2-oxobutanoate + ammonium (EC 3.5.99.10; RXN-15123; spontaneous)
   follows step 7
10. H+ + pyruvate + 2-oxobutanoate => (S)-2-aceto-2-hydroxybutanoate + CO2 (EC 2.2.1.6; ACETOOHBUTSYN-RXN)
   no enzyme is linked to this step in the database
   follows step 7
11. H+ + (S)-2-aceto-2-hydroxybutanoate + NADPH => (R)-2,3-dihydroxy-3-methylpentanoate + NADP+ (EC 1.1.1.86; ACETOOHBUTREDUCTOISOM-RXN)
   no enzyme is linked to this step in the database
12. (R)-2,3-dihydroxy-3-methylpentanoate => (3S)-3-methyl-2-oxopentanoate + H2O (EC 4.2.1.9; DIHYDROXYMETVALDEHYDRAT-RXN)
   no enzyme is linked to this step in the database
13. L-glutamate + (3S)-3-methyl-2-oxopentanoate => L-isoleucine + 2-oxoglutarate (EC 2.6.1.42; BRANCHED-CHAINAMINOTRANSFERILEU-RXN)
   no enzyme is linked to this step in the database

Genes (17): HORVU.MOREX.r3.5HG0495190, HORVU.MOREX.r3.3HG0290290, HORVU.MOREX.r3.6HG0541580, HORVU.MOREX.r3.1HG0075570, HORVU.MOREX.r3.7HG0718900, HORVU.MOREX.r3.6HG0624630, HORVU.MOREX.r3.3HG0312320, HORVU.MOREX.r3.5HG0533540, HORVU.MOREX.r3.5HG0533960, HORVU.MOREX.r3.5HG0471620, HORVU.MOREX.r3.5HG0512380, HORVU.MOREX.r3.5HG0463300, HORVU.MOREX.r3.2HG0197860, HORVU.MOREX.r3.6HG0633830, HORVU.MOREX.r3.3HG0281850, HORVU.MOREX.r3.1HG0083320, HORVU.MOREX.r3.4HG0337460

Identifier: PWY-3001
Pathway class: L-isoleucine Biosynthesis
Sub-pathways: L-isoleucine biosynthesis I (from threonine); L-threonine biosynthesis; L-homoserine biosynthesis; L-aspartate biosynthesis
Linked pathways: oxaloacetate -> TCA cycle I (prokaryotic)
Evidence in the reference record: computational

Summary (from the reference record of this pathway):
In AraCyc: This pathway has been computationally predicted to exist in Arabidopsis thaliana and has been filtered through a preliminary screen of human curation, during which it was assessed, based on various cues found in the literature (e.g.: chemical compounds found in Arabidopsis; mention of pathway/reactions), that the pathway might be relevant in Arabidopsis. Nevertheless, its existence in Arabidopsis requires to be experimentally ascertained. Further curation will ensue to confirm the first pass of validation.
